Pathway: Nitrogen metabolism - Mycobacterium malmoense
KEGG pathway mmam00910
Organism: Mycobacterium malmoense (Prokaryotes > Bacteria > Actinomycetota > Mycobacterium)
Projected from a reference pathway through KEGG orthologs, so not all of it need apply to this organism.
Class: Metabolism > Energy metabolism

The biological process of the nitrogen cycle is a complex interplay among many microorganisms catalyzing different reactions, where nitrogen is found in various oxidation states ranging from +5 in nitrate to -3 in ammonia. The core nitrogen cycle involves four reduction pathways and two oxidation pathways. Nitrogen fixation is the process of reducing atmospheric molecular nitrogen to ammonia, a biologically useful reduced form incorporated into amino acids and other vital compounds. The ability of fixing atmospheric nitrogen by the nitrogenase enzyme complex is present in restricted prokaryotes (diazotrophs). The other reduction pathways are assimilatory nitrate reduction and dissimilatory nitrate reduction both for conversion to ammonia, and denitrification. Denitrification is a respiration in which nitrate or nitrite is reduced as a terminal electron acceptor under low oxygen or anoxic conditions, producing gaseous nitrogen compounds (N2, NO and N2O) to the atmosphere. The two oxidation pathways are nitrification and anaerobic ammonium oxidation (anammox). Nitrification is the oxidation of ammonia (NH3) with oxygen into nitrite followed by the oxidation of nitrite into nitrate. The first step is performed by ammonia-oxidizing microorganisms (e.g., Nitrosomonas and Nitrosococcus) and the second step by nitrite-oxidizing microorganisms (e.g., Nitrobacter). Anammox is a biochemical process of oxidizing ammonium (NH4+) into dinitrogen gas (N2) using nitrite as an electron acceptor. It occurs in the anammoxosome, a membrane bound compartment inside the cytoplasm, of anammox bacteria (e.g., Planctomycetes).

[Dissimilatory nitrate reduction, nitrate => ammonia (module M00530, complete in this genome)]
1) Nitrate => Nitrite. Nitrite + Acceptor + H2O <=> Nitrate + Reduced acceptor (R00798, EC 1.7.99.-). Catalysed by nitrate reductase / nitrite oxidoreductase, alpha subunit: K3U93_18505; nitrate reductase / nitrite oxidoreductase, beta subunit: narH (K3U93_18500); nitrate reductase gamma subunit: narI (K3U93_18490). Alternatively: Nitrate + Hydroquinone <=> Nitrite + Quinone + H2O (R09497, EC 1.7.5.1). Catalysed by nitrate reductase / nitrite oxidoreductase, alpha subunit: K3U93_18505; nitrate reductase / nitrite oxidoreductase, beta subunit: narH; nitrate reductase gamma subunit: narI.
2) Nitrite => Ammonia. Ammonia + 3 NAD+ + 2 H2O <=> Nitrite + 3 NADH + 3 H+ (R00787, EC 1.7.1.15). Catalysed by nitrite reductase (NADH) large subunit: nirB (K3U93_02280); nitrite reductase (NADH) small subunit: nirD (K3U93_02285).

[Further reactions]
* Nitric oxide => Nitrous oxide. 2 Nitric oxide + 2 Ferrocytochrome c + 2 H+ <=> Nitrous oxide + 2 Ferricytochrome c + H2O (R00294, EC 1.7.2.5). Catalysed by nitric oxide reductase subunit B: K3U93_24170.
* Ammonia => L-Glutamine. ATP + L-Glutamate + Ammonia <=> ADP + Orthophosphate + L-Glutamine (R00253, EC 6.3.1.2). Catalysed by glutamine synthetase: K3U93_08225, K3U93_11720, K3U93_12790, glnA (K3U93_14690), glnA (K3U93_14710).
* L-Glutamate <=> Ammonia. L-Glutamate + NAD+ + H2O <=> 2-Oxoglutarate + Ammonia + NADH + H+ (R00243, EC 1.4.1.2). Catalysed by glutamate dehydrogenase: K3U93_16360.
* L-Glutamate <=> Ammonia. L-Glutamate + NADP+ + H2O <=> 2-Oxoglutarate + Ammonia + NADPH + H+ (R00248, EC 1.4.1.13). Catalysed by glutamate synthase (NADPH) large chain: gltB (K3U93_24415); glutamate synthase (NADPH) small chain: K3U93_24410.
* L-Glutamine => L-Glutamate. 2 L-Glutamate + NADP+ <=> L-Glutamine + 2-Oxoglutarate + NADPH + H+ (R00114, EC 1.4.1.13). Catalysed by glutamate synthase (NADPH) large chain: gltB; glutamate synthase (NADPH) small chain: K3U93_24410.
* CO2 => HCO3-. HCO3- + H+ <=> CO2 + H2O (R10092, EC 4.2.1.1). Catalysed by carbonic anhydrase: K3U93_17750, K3U93_22805.
* HCO3- + Cyanate => Carbamate. Cyanate + H+ + HCO3- <=> CO2 + Carbamate (R03546, EC 4.2.1.104). Catalysed by cyanate lyase: cynS (K3U93_03970).
* 2-Nitropropane => Nitrite. Ethylnitronate + Oxygen + Reduced FMN <=> Acetaldehyde + Nitrite + FMN + H2O (R00025, EC 1.13.12.16). Catalysed by nitronate monooxygenase: K3U93_08535, K3U93_11955.

[Other genes on the map]
* K3U93_16960: NarK/NasA family nitrate transporter [K02575]
* K3U93_18350: NarK/NasA family nitrate transporter [K02575]
* K3U93_18405: NarK/NasA family nitrate transporter [K02575]
* K3U93_02305: NarK/NasA family nitrate transporter [K02575]
* K3U93_02330: NarK/NasA family nitrate transporter [K02575]
* K3U93_12245: NarK/NasA family nitrate transporter [K02575]

[Compounds on the reference map, across all species]
Oxygen; CO2; Ammonia; L-Glutamate; Formate; L-Glutamine; Nitrite; Carbamoyl phosphate; Hydroxylamine; Nitrate; HCO3-; Formamide; Nitric oxide; Nitrogen; Nitrile; Nitrous oxide; Cyanate; Carbamate; Hydrazine; Nitroalkane

[Modules complete in this genome]
* Dissimilatory nitrate reduction, nitrate => ammonia (M00530)

[Related pathways]
* Arginine biosynthesis; Alanine, aspartate and glutamate metabolism; Cyanoamino acid metabolism; Glyoxylate and dicarboxylate metabolism; Methane metabolism
